One subsystem of AGORA2 Helicobacter fennelliae MRY12 0050, a genome-scale metabolic model of Helicobacter fennelliae MRY12 0050, version 2.01: 11 reactions and 17 genes.
Reactions are grouped by the subsystem they have in other AGORA2 strains.

1. CDPglucose 4,6-hydro-lyase, EC 4.2.1.45
   CDPglucose -> CDP-4-dehydro-6-deoxy-D-glucose + H2O  (cytoplasm)
   Genes: HFN_RS01360

2. Glutamine-Fructose-6-Phosphate Transaminase, EC 2.6.1.16
   D-Fructose 6-phosphate + L-glutamine -> D-Glucosamine 6-phosphate + L-glutamate  (cytoplasm)
   Genes: HFN_RS02285

3. UDP-N-Acetylglucosamine Diphosphorylase, EC 2.7.7.23
   N-Acetyl-D-glucosamine 1-phosphate + H+ + UTP -> Diphosphate + UDP-N-acetyl-alpha-D-glucosamine(2-)  (cytoplasm)
   Genes: HFN_RS02790 and HFN_RS02790

4. UDP-N-acetylglucosamine 2-epimerase, EC 5.1.3.14
   UDP-N-acetyl-alpha-D-glucosamine(2-) <-> UDP-N-acetyl-D-mannosamine  (cytoplasm)
   Genes: HFN_RS11590 or HFN_RS04825

5. UDP-N-acetyl-D-glucosamine 2-epimerase (Hydrolysis), EC 3.2.1.183, 5.1.3.14, 5.1.3.7
   H2O + UDP-N-acetyl-alpha-D-glucosamine(2-) <-> N-acetyl-D-mannosamine + H+ + UDP  (cytoplasm)
   Genes: HFN_RS11590 or HFN_RS04825

6. N-acetylneuraminate synthase, EC 2.5.1.56, 4.1.3.19
   N-acetyl-D-mannosamine + H2O + Phosphoenolpyruvate -> N-acetylneuraminate + phosphate  (cytoplasm)
   Genes: HFN_RS06925

7. CMP Sialic Acid Synthase, EC 2.7.7.43
   N-acetylneuraminate + CTP -> CMP-N-acetyl-beta-neuraminate(2-) + Diphosphate  (cytoplasm)
   Genes: HFN_RS05470

8. UDP-N-Acetylglucosamine 4-Epimerase, EC 5.1.3.7
   UDP-N-acetyl-alpha-D-glucosamine(2-) <-> UDP-N-acetyl-D-galactosamine(2-)  (cytoplasm)
   Genes: HFN_RS11410 or HFN_RS01425 or HFN_RS02270 or HFN_RS01420 or HFN_RS01415 or HFN_RS02345 or HFN_RS01320

9. UDP-N-acetylglucosamine acyltransferase, EC 2.3.1.129
   (R)-3-Hydroxytetradecanoyl-[acyl-carrier protein] + UDP-N-acetyl-alpha-D-glucosamine(2-) <-> acyl carrier protein + UDP-3-O-(3-hydroxytetradecanoyl)-N-acetylglucosamine  (cytoplasm)
   Genes: HFN_RS03960

10. UDP-N-acetylglucosamine 1-carboxyvinyltransferase (EC 2.5.1.7)
   Phosphoenolpyruvate + UDP-N-acetyl-alpha-D-glucosamine(2-) <-> phosphate + UDP-N-acetyl-3-O-(1-carboxyvinyl)-D-glucosamine  (cytoplasm)
   Genes: HFN_RS03080

11. UDPgalactopyranose mutase, EC 5.4.99.9
   UDP-D-galactose(2-) -> UDP-D-galacto-1,4-furanose  (cytoplasm)
   Genes: HFN_RS04670

Subsystem: Aminosugar metabolism